# Protein homeostasis > ubiquitin-proteasome system > 26S proteasome > 19S regulatory particle > non-ATPase components > regulatory component RPN5

Organism: Trifolium pratense
Source: MapMan bin assignment (PLAZA 5.0)

Genes assigned to this bin (2):
- TPR.G2195
- TPR.G30457

Identifier: 19.2.5.2.2.4
Parent bin: Protein homeostasis > ubiquitin-proteasome system > 26S proteasome > 19S regulatory particle > non-ATPase components
